699041.3 (emmamglass/ProbioticsAndWomensHealth): Lipopolysaccharide biosynthesis
Organism: Corynebacterium hindlerae
3 reactions and 3 genes.
The model file names no subsystems; reactions are grouped by the subsystem or pathway that their identifiers have in BiGG, VMH, KEGG or MetaCyc, so a group may be only a fragment of its pathway.
Identifiers like glo:Glov_2207 are KEGG genes, often of other species, which seem to stand in for this genome's matching genes.

1. LAUROYLACYLTRAN-RXN, EC 2.3.1.-, 2.3.1.241
   kdo2-lipid iva + Dodecanoyl-ACP <-> Lauroyl-KDO2-lipid IV(A) + ACP  (cytosol)
   Genes: glo:Glov_2207

2. Udp-2,3-Bis(3-Hydroxytetradecanoyl)Glucosamine:2,3-Bis-(3-Hydroxytetradecanoyl)-Alpha-D-Glucosaminyl-1-Phosphate 2,3-Bis(3-Hydroxytetradecanoyl)-Glucosaminyltransferase, EC 2.4.1.182
   UDP-2,3-bis(3-hydroxytetradecanoyl)glucosamine + Lipid X <-> Lipid A disaccharide + UDP  (cytosol)
   Genes: bacc:BRDCF_p905

3. Lipid-A 4'-Kinase, EC 2.7.1.130
   ATP + Lipid A disaccharide <-> Lipid IV(A) + ADP + H+  (cytosol)
   Genes: vei:Veis_4893